Heme O biosynthesis in Tsuneonella aeria

Class: Porphyrin-containing compound metabolism. Proteins placed by automatic annotation (unreviewed entries).

Sub-pathway: heme O from protoheme
Step 1 of 1: heme o synthase (EC 2.5.1.141). Genes: ctaB (GRI40_13540, A0A6I4TJL8)
  heme b + (2E,6E)-farnesyl diphosphate + H2O = Fe(II)-heme o + diphosphate [RHEA:28070]
